Organism: Acer truncatum
Source: MapMan bin assignment (PLAZA 5.0)

Component (7):
Atru.chr10.852, Atru.chr1.1054, Atru.chr1.3899, Atru.chr7.1659, Atru.chr8.1326, Atru.chr3.2710, Atru.chr11.2622

Component (10):
Atru.chr1.2259 Atru.chr2.2342 Atru.chr2.358 Atru.chr2.3684 Atru.chr2.3691 Atru.chr4.2809 Atru.chr4.371 Atru.chr4.862 Atru.chr5.1227 Atru.chr6.3397

Component (4):
Atru.chr9.2206, Atru.chr6.1801, Atru.chr1.92, Atru.chr2.460

MapMan bin: RNA biosynthesis > transcriptional regulation > NF-Y transcription factor complex
Identifier: 15.5.49
Parent bin: RNA biosynthesis > transcriptional regulation
Child terms with annotated genes: RNA biosynthesis > transcriptional regulation > NF-Y transcription factor complex > component NF-YA (7); RNA biosynthesis > transcriptional regulation > NF-Y transcription factor complex > component NF-YB (10); RNA biosynthesis > transcriptional regulation > NF-Y transcription factor complex > component NF-YC (4)
